A KEGG organism pathway
Organism: Colobus angolensis palliatus (Angola colobus) (Eukaryotes > Animals > Mammals > Primates)
The steps and any description are KEGG's general ones. This genome's genes are matched to them by orthology.

[Interactions and regulation (reference wiring, genes placed by orthology)]
Dopamine activates DRD1.
Amfetamine (INN) inhibits MAOA/MAOB.
PRKCA/PRKCB/PRKCG activates SLC6A3.
SLC6A3 binds STX1A.
L-Glutamate activates GRIN1 group (GRIN1, GRIN2A, GRIN2B, GRIN2C, GRIN2D, GRIN3A) and GRIA1 group (GRIA1, GRIA2, GRIA3, GRIA4).
Calcium cation binds CALML6 group (CALML6, CALM2, CALML4, CALM1, CALML3, CALML5, CALM3, 105508278 [CALM]).
CALML6 group activates CAMK2G group (CAMK2G, CAMK2A, CAMK2B, CAMK2D, CAMK4).
CAMK2G group activates CREB1 group (CREB1, ATF2, ATF4, CREB3L4, CREB3L2, CREB3L3, CREB3, CREB3L1, CREB5, ATF6B).
CREB1 group induces expression of PDYN, ARC and FOS.
Amfetamine (INN) activates TH.
Amfetamine (INN) activates CAMK2A group (CAMK2G, CAMK2A, CAMK2B, CAMK2D).
CAMK2A group activates SLC6A3.
DRD1 activates 105506399 [GNAS]/105506400 [GNAS].
105506399 [GNAS]/105506400 [GNAS] activates ADCY5.
ADCY5 activates 3',5'-Cyclic AMP.
3',5'-Cyclic AMP activates PRKACG/PRKACA/PRKACB.
PRKACG/PRKACA/PRKACB activates GRIA1 group, GRIN1 group and CACNA1C/CACNA1D by phosphorylation.
PPP1R1B inhibits PPP1CC/PPP1CA/PPP1CB.
PPP1CC/PPP1CA/PPP1CB inhibits CREB1 group by dephosphorylation.
CALML6 group activates PPP3CB group (PPP3CB, PPP3CC, PPP3CA, PPP3R2).
CREB1 group induces expression of FOSB.
FOSB binds JUN, SIRT1 and HDAC2/HDAC1.
FOSB represses expression of FOS.
SIRT1 represses expression of FOS.
HDAC2/HDAC1 represses expression of FOS.

[Genes]
MAOA (105509431): amine oxidase [flavin-containing] A isoform X1 [K00274; EC 1.4.3.4]
MAOB (105509432): amine oxidase [flavin-containing] B isoform X1 [K00274; EC 1.4.3.4]
TH (105503232): tyrosine 3-monooxygenase isoform X1 [K00501; EC 1.14.16.2]
DDC (105515691): aromatic-L-amino-acid decarboxylase isoform X1 [K01593; EC 4.1.1.28, 4.1.1.105]
CALML6 (105503892): calmodulin-like protein 6 isoform X1 [K02183]
CALM2 (105507398): calmodulin isoform X1 [K02183]
105508278: calmodulin-alpha-like [K02183]
CALML4 (105510515): LOW QUALITY PROTEIN: calmodulin-like protein 4 [K02183]
CALM1 (105517053): calmodulin isoform X1 [K02183]
CALML3 (105522538): calmodulin-like protein 3 [K02183]
CALML5 (105522539): calmodulin-like protein 5 [K02183]
CALM3 (105526853): calmodulin isoform X1 [K02183]
PRKCA (105503488): protein kinase C alpha type [K02677; EC 2.7.11.13]
DRD1 (105515094): dopamine receptor D1 [K04144]
PRKACG (105516624): cAMP-dependent protein kinase catalytic subunit gamma [K04345; EC 2.7.11.11]
PRKACA (105519745): cAMP-dependent protein kinase catalytic subunit alpha isoform X1 [K04345; EC 2.7.11.11]
PRKACB (105521806): cAMP-dependent protein kinase catalytic subunit beta isoform X1 [K04345; EC 2.7.11.11]
PPP3CB (105501948): serine/threonine-protein phosphatase 2B catalytic subunit beta isoform isoform X1 [K04348; EC 3.1.3.16]
PPP3CC (105510183): serine/threonine-protein phosphatase 2B catalytic subunit gamma isoform isoform X1 [K04348; EC 3.1.3.16]
PPP3CA (105512672): serine/threonine-protein phosphatase 2B catalytic subunit alpha isoform isoform X1 [K04348; EC 3.1.3.16]
ATF4 (105527761): cyclic AMP-dependent transcription factor ATF-4 isoform X1 [K04374]
FOS (105517139): proto-oncogene c-Fos isoform X1 [K04379]
JUN (105511418): transcription factor AP-1 [K04448]
ATF2 (105513158): cyclic AMP-dependent transcription factor ATF-2 isoform X1 [K04450]
CAMK2G (105502029): calcium/calmodulin-dependent protein kinase type II subunit gamma [K04515; EC 2.7.11.17]
CAMK2A (105504229): calcium/calmodulin-dependent protein kinase type II subunit alpha isoform X1 [K04515; EC 2.7.11.17]
CAMK2B (105515058): calcium/calmodulin-dependent protein kinase type II subunit beta [K04515; EC 2.7.11.17]
CAMK2D (105516259): calcium/calmodulin-dependent protein kinase type II subunit delta isoform X1 [K04515; EC 2.7.11.17]
STX1A (105503570): syntaxin-1A isoform X1 [K04560]
105506399: neuroendocrine secretory protein 55 [K04632]
105506400: guanine nucleotide-binding protein G(s) subunit alpha isoform X1 [K04632]
CACNA1C (105503912): voltage-dependent L-type calcium channel subunit alpha-1C isoform X1 [K04850]
CACNA1D (105515441): voltage-dependent L-type calcium channel subunit alpha-1D isoform X1 [K04851]
SLC6A3 (105519692): solute carrier family 6 (neurotransmitter transporter, dopamine) member 3 [K05036]
GRIA1 (105504264): glutamate receptor 1 [K05197]
GRIA2 (105524448): glutamate receptor 2 [K05198]
GRIA3 (105526257): glutamate receptor 3 [K05199]
GRIA4 (105500960): glutamate receptor 4 [K05200]
GRIN1 (105522794): glutamate receptor ionotropic, NMDA 1 [K05208]
GRIN2A (105525666): glutamate receptor ionotropic, NMDA 2A isoform X1 [K05209]
GRIN2B (105520401): glutamate receptor ionotropic, NMDA 2B [K05210]
GRIN2C (105504901): glutamate receptor ionotropic, NMDA 2C [K05211]
GRIN2D (105514888): glutamate receptor ionotropic, NMDA 2D [K05212]
GRIN3A (105518143): glutamate receptor ionotropic, NMDA 3A [K05213]
CAMK4 (105523476): calcium/calmodulin-dependent protein kinase type IV [K05869; EC 2.7.11.17]
CREB1 (105517357): cyclic AMP-responsive element-binding protein 1 isoform X1 [K05870]
HDAC2 (105506760): histone deacetylase 2 isoform X1 [K06067; EC 3.5.1.98]
HDAC1 (105521274): histone deacetylase 1 [K06067; EC 3.5.1.98]
PPP3R2 (105518142): calcineurin subunit B type 2 [K06268]
PPP1CC (105507823): serine/threonine-protein phosphatase PP1-gamma catalytic subunit [K06269; EC 3.1.3.16]
PPP1CA (105512325): LOW QUALITY PROTEIN: serine/threonine-protein phosphatase PP1-alpha catalytic subunit [K06269; EC 3.1.3.16]
PPP1CB (105521930): serine/threonine-protein phosphatase PP1-beta catalytic subunit [K06269; EC 3.1.3.16]
ADCY5 (105517990): adenylate cyclase type 5 isoform X1 [K08045; EC 4.6.1.1]
SLC18A2 (105501765): MFS transporter, DHA1 family, solute carrier family 18 (vesicular amine transporter), member A1/2 [K08155]
SLC18A1 (105510160): MFS transporter, DHA1 family, solute carrier family 18 (vesicular amine transporter), member A1/2 [K08155]
FOSB (105526888): protein FosB [K09029]
CREB5 (105509398): cyclic AMP-responsive element-binding protein 5 isoform X1 [K09047]
CREB3L4 (105501991): cyclic AMP-responsive element-binding protein 3-like protein 4 isoform X1 [K09048]
CREB3L2 (105511389): cyclic AMP-responsive element-binding protein 3-like protein 2 [K09048]
CREB3L3 (105512935): cyclic AMP-responsive element-binding protein 3-like protein 3 [K09048]
CREB3 (105517772): cyclic AMP-responsive element-binding protein 3 [K09048]
CREB3L1 (105527110): cyclic AMP-responsive element-binding protein 3-like protein 1 [K09048]
ATF6B (105513814): cyclic AMP-dependent transcription factor ATF-6 beta [K09049]
SIRT1 (105501058): NAD-dependent protein deacetylase sirtuin-1 isoform X1 [K11411; EC 2.3.1.286]
PPP1R1B (105503126): protein phosphatase 1 regulatory subunit 1B [K15494]
PDYN (105512771): proenkephalin B (prodynorphin) [K15840]
ARC (105509022): activity-regulated cytoskeleton-associated protein [K15867]
PRKCB (105523456): protein kinase C beta type [K19662; EC 2.7.11.13]
PRKCG (105524211): protein kinase C gamma type isoform X1 [K19663; EC 2.7.11.13]

Name of this pathway: Amphetamine addiction - Colobus angolensis palliatus (Angola colobus)
KEGG pathway cang05031
Class: Human Diseases > Substance dependence

Amphetamine is a psychostimulant drug that exerts persistent addictive effects. Most addictive drugs increase extracellular concentrations of dopamine (DA) in nucleus accumbens (NAc) and medial prefrontal cortex (mPFC), projection areas of mesocorticolimbic DA neurons and key components of the "brain reward circuit". Amphetamine achieves this elevation in extracellular levels of DA by promoting efflux from synaptic terminals. Acute administration of amphetamine induces phosphorylation of cAMP response element-binding protein (CREB) and expression of a number of immediate early genes (IEGs), such as c-fos. The IEGs is likely to initiate downstream molecular events, which may have important roles in the induction and maintenance of addictive states. Chronic exposure to amphetamine induces a unique transcription factor delta FosB, which plays an essential role in long-term adaptive changes in the brain.
